A KEGG organism pathway
Organism: Candidatus Hydrogenisulfobacillus filiaventi (Prokaryotes > Bacteria > Clostridia > Hydrogenisulfobacillus)
Projected from a reference pathway through KEGG orthologs, so not all of it need apply to this organism.

## Reactions
  2,4-Diamino-6-nitrotoluene <=> 2,4-Diamino-6-hydroxylaminotoluene (R08034, EC 1.12.99.6, 1.2.7.4). Catalysed by anaerobic carbon-monoxide dehydrogenase catalytic subunit: cooS (R50_0939); hydrogenase large subunit: hhyL (R50_2282); hydrogenase small subunit: hhyS (R50_2283).

Name of this pathway: Nitrotoluene degradation - Candidatus Hydrogenisulfobacillus filiaventi
KEGG pathway hfv00633
Class: Metabolism > Xenobiotics biodegradation and metabolism
